Mannose type O-glycan biosynthesis - Paenibacillus psychroresistens
KEGG pathway ppsc00515
Organism: Paenibacillus psychroresistens (Prokaryotes > Bacteria > Bacilli > Paenibacillus)
Projected from a reference pathway through KEGG orthologs, so not all of it need apply to this organism.
Class: Metabolism > Glycan biosynthesis and metabolism

Biosynthesis of mammalian O-mannosyl glycans is initiated by the transfer of mannose from mannose-P-Dol to serine or threonine residue, followed by extensions with N-acetylglucosamine (GlcNAc) and galactose (Gal) to generate core M1, M2 and M3 glycans. Core M1 and M2 glycans can then be further attached by fucose residues, sialic acid terminals and sulfatded glucuroinc acid terminals. Core M3 glycan is involved in the synthesis of alpha-dystroglycan, a heavily glycosylated protein found in muscle and brain tissues. Core M3 glycan contains a tandem repeat of ribitol 5-phosphate (Rbo5P) and -alpha3-GlcA-beta3-Xyl- repeating structures. Defects of genes encoding core glycans and modified core M3 glycans are associated with various congenital diseases, such as muscular dystrophies caused by reduced O-mannosylation of alpha-dystroglycan in skeletal muscles.

Reactions
Dolichyl phosphate D-mannose + [Protein]-L-serine => (Man)1 (Ser/Thr)1. Dolichyl phosphate D-mannose + [Protein]-L-serine <=> Dolichyl phosphate + G13027 (R07620, EC 2.4.1.109). Catalysed by dolichyl-phosphate-mannose-protein mannosyltransferase: EHS13_10780, EHS13_10910.
